Pathway: Aminoacyl-tRNA biosynthesis - Methanosphaera sp. ISO3-F5
KEGG pathway meis00970
Organism: Methanosphaera sp. ISO3-F5 (Prokaryotes > Archaea > Methanobacteriota > Methanosphaera)
The steps and any description are KEGG's general ones. This genome's genes are matched to them by orthology.
Class: Genetic Information Processing > Translation

Reactions
L-Tyrosine => L-Tyrosyl-tRNA(Tyr). ATP + L-Tyrosine + tRNA(Tyr) <=> AMP + Diphosphate + L-Tyrosyl-tRNA(Tyr) (R02918, EC 6.1.1.1). Catalysed by tyrosyl-tRNA synthetase: PXD04_05605.
L-Alanine => L-Alanyl-tRNA. ATP + L-Alanine + tRNA(Ala) <=> AMP + Diphosphate + L-Alanyl-tRNA (R03038, EC 6.1.1.7). Catalysed by alanyl-tRNA synthetase: alaS (PXD04_01265).
L-Arginine => L-Arginyl-tRNA(Arg). ATP + L-Arginine + tRNA(Arg) <=> AMP + Diphosphate + L-Arginyl-tRNA(Arg) (R03646, EC 6.1.1.19). Catalysed by arginyl-tRNA synthetase: argS (PXD04_03605).
L-Aspartate => L-Aspartyl-tRNA(Asn). ATP + L-Aspartate + tRNA(Asn) <=> AMP + Diphosphate + L-Aspartyl-tRNA(Asn) (R03647, EC 6.1.1.23). Catalysed by nondiscriminating aspartyl-tRNA synthetase: aspS (PXD04_04470).
L-Asparaginyl-tRNA(Asn) => L-Aspartyl-tRNA(Asn). L-Asparaginyl-tRNA(Asn) + L-Glutamate + Orthophosphate + ADP <=> L-Aspartyl-tRNA(Asn) + L-Glutamine + ATP + H2O (R04212, EC 6.3.5.6). Catalysed by aspartyl-tRNA(Asn)/glutamyl-tRNA(Gln) amidotransferase subunit A: gatA (PXD04_04785); aspartyl-tRNA(Asn)/glutamyl-tRNA(Gln) amidotransferase subunit B: gatB (PXD04_05110); aspartyl-tRNA(Asn)/glutamyl-tRNA(Gln) amidotransferase subunit C: gatC (PXD04_07280).
L-Cysteine => L-Cysteinyl-tRNA(Cys). ATP + L-Cysteine + tRNA(Cys) <=> AMP + Diphosphate + L-Cysteinyl-tRNA(Cys) (R03650, EC 6.1.1.16). Catalysed by cysteinyl-tRNA synthetase: cysS (PXD04_04430).
Glutaminyl-tRNA => L-Glutamyl-tRNA(Gln). Glutaminyl-tRNA + L-Glutamate + Orthophosphate + ADP <=> L-Glutamyl-tRNA(Gln) + L-Glutamine + ATP + H2O (R03905, EC 6.3.5.7). Catalysed by aspartyl-tRNA(Asn)/glutamyl-tRNA(Gln) amidotransferase subunit A: gatA; aspartyl-tRNA(Asn)/glutamyl-tRNA(Gln) amidotransferase subunit B: gatB; aspartyl-tRNA(Asn)/glutamyl-tRNA(Gln) amidotransferase subunit C: gatC; glutamyl-tRNA(Gln) amidotransferase subunit E: gatE (PXD04_02760); glutamyl-tRNA(Gln) amidotransferase subunit D: gatD (PXD04_02755).
Glycine => Glycyl-tRNA(Gly). ATP + Glycine + tRNA(Gly) <=> AMP + Diphosphate + Glycyl-tRNA(Gly) (R03654, EC 6.1.1.14). Catalysed by glycyl-tRNA synthetase: glyS (PXD04_02355).
L-Histidine => L-Histidyl-tRNA(His). ATP + L-Histidine + tRNA(His) <=> AMP + Diphosphate + L-Histidyl-tRNA(His) (R03655, EC 6.1.1.21). Catalysed by histidyl-tRNA synthetase: hisS (PXD04_06185).
L-Isoleucine => L-Isoleucyl-tRNA(Ile). ATP + L-Isoleucine + tRNA(Ile) <=> AMP + Diphosphate + L-Isoleucyl-tRNA(Ile) (R03656, EC 6.1.1.5). Catalysed by isoleucyl-tRNA synthetase: ileS (PXD04_03085).
L-Leucine => L-Leucyl-tRNA. ATP + L-Leucine + tRNA(Leu) <=> AMP + Diphosphate + L-Leucyl-tRNA (R03657, EC 6.1.1.4). Catalysed by leucyl-tRNA synthetase: leuS (PXD04_04745).
L-Lysine => L-Lysyl-tRNA. ATP + L-Lysine + tRNA(Lys) <=> AMP + Diphosphate + L-Lysyl-tRNA (R03658, EC 6.1.1.6). Catalysed by lysyl-tRNA synthetase, class I: lysS (PXD04_05025).
L-Methionine => L-Methionyl-tRNA. ATP + L-Methionine + tRNA(Met) <=> AMP + Diphosphate + L-Methionyl-tRNA (R03659, EC 6.1.1.10). Catalysed by methionyl-tRNA synthetase: metG (PXD04_04220).
L-Phenylalanine => L-Phenylalanyl-tRNA(Phe). ATP + L-Phenylalanine + tRNA(Phe) <=> AMP + Diphosphate + L-Phenylalanyl-tRNA(Phe) (R03660, EC 6.1.1.20). Catalysed by phenylalanyl-tRNA synthetase alpha chain: PXD04_05920; phenylalanyl-tRNA synthetase beta chain: pheT (PXD04_06910).
L-Proline => L-Prolyl-tRNA(Pro). ATP + L-Proline + tRNA(Pro) <=> AMP + Diphosphate + L-Prolyl-tRNA(Pro) (R03661, EC 6.1.1.15). Catalysed by prolyl-tRNA synthetase: proS (PXD04_02675).
L-Serine => L-Seryl-tRNA(Ser). ATP + L-Serine + tRNA(Ser) <=> AMP + Diphosphate + L-Seryl-tRNA(Ser) (R03662, EC 6.1.1.11). Catalysed by seryl-tRNA synthetase: serS (PXD04_01150).
L-Threonine => L-Threonyl-tRNA(Thr). ATP + L-Threonine + tRNA(Thr) <=> AMP + Diphosphate + L-Threonyl-tRNA(Thr) (R03663, EC 6.1.1.3). Catalysed by threonyl-tRNA synthetase: PXD04_03595.
L-Tryptophan => L-Tryptophanyl-tRNA(Trp). ATP + L-Tryptophan + tRNA(Trp) <=> AMP + Diphosphate + L-Tryptophanyl-tRNA(Trp) (R03664, EC 6.1.1.2). Catalysed by tryptophanyl-tRNA synthetase: PXD04_06160.
L-Valine => L-Valyl-tRNA(Val). ATP + L-Valine + tRNA(Val) <=> AMP + Diphosphate + L-Valyl-tRNA(Val) (R03665, EC 6.1.1.9). Catalysed by valyl-tRNA synthetase: PXD04_07155.
L-Aspartate => L-Aspartyl-tRNA(Asp). tRNA(Asp) + L-Aspartate + ATP <=> L-Aspartyl-tRNA(Asp) + Diphosphate + AMP (R05577, EC 6.1.1.23). Catalysed by nondiscriminating aspartyl-tRNA synthetase: aspS.
L-Glutamate => L-Glutamyl-tRNA(Glu). tRNA(Glu) + L-Glutamate + ATP <=> L-Glutamyl-tRNA(Glu) + Diphosphate + AMP (R05578, EC 6.1.1.17). Catalysed by glutamyl-tRNA synthetase: PXD04_10525.
L-Serine => L-Seryl-tRNA(Sec). ATP + L-Serine + tRNA(Sec) <=> AMP + Diphosphate + L-Seryl-tRNA(Sec) (R08218, EC 6.1.1.11). Catalysed by seryl-tRNA synthetase: serS.
L-Seryl-tRNA(Sec) => L-Selenocysteinyl-tRNA(Sec). L-Seryl-tRNA(Sec) + Selenophosphoric acid <=> L-Selenocysteinyl-tRNA(Sec) + Orthophosphate (R08219, EC 2.9.1.1). Catalysed by L-seryl-tRNA(Ser) seleniumtransferase: PXD04_10470.

Other genes on the map
PXD04_01420: tRNA-Ala [K14218]
PXD04_02580: tRNA-Ala [K14218]
PXD04_07475: tRNA-Ala [K14218]
PXD04_03335: tRNA-Arg [K14219]
PXD04_03340: tRNA-Arg [K14219]
PXD04_03620: tRNA-Arg [K14219]
PXD04_04750: tRNA-Arg [K14219]
PXD04_05120: tRNA-Asn [K14220]
PXD04_09480: tRNA-Asn [K14220]
PXD04_00220: tRNA-Asp [K14221]
PXD04_04425: tRNA-Cys [K14222]
PXD04_02010: tRNA-Gln [K14223]
PXD04_05130: tRNA-Glu [K14224]
PXD04_05145: tRNA-Glu [K14224]
PXD04_01475: tRNA-Gly [K14225]
PXD04_01480: tRNA-Gly [K14225]
PXD04_05140: tRNA-His [K14226]
PXD04_02295: tRNA-Ile [K14227]
PXD04_02075: tRNA-Leu [K14228]
PXD04_05135: tRNA-Leu [K14228]
PXD04_05540: tRNA-Leu [K14228]
PXD04_05550: tRNA-Leu [K14228]
PXD04_00225: tRNA-Lys [K14229]
PXD04_00230: tRNA-Lys [K14229]
PXD04_03300: tRNA-Met [K14230]
PXD04_04950: tRNA-Met [K14230]
PXD04_05125: tRNA-Ile [K14230]
PXD04_05705: tRNA-Phe [K14231]
PXD04_00210: tRNA-Pro [K14232]
PXD04_00310: tRNA-Ser [K14233]
PXD04_07195: tRNA-Ser [K14233]
PXD04_08565: tRNA-Ser [K14233]
PXD04_00205: tRNA-Thr [K14234]
PXD04_05545: tRNA-Thr [K14234]
PXD04_06515: tRNA-Thr [K14234]
PXD04_03245: tRNA-Trp [K14235]
PXD04_00215: tRNA-Tyr [K14236]
PXD04_03755: tRNA-Val [K14237]
PXD04_05700: tRNA-Val [K14237]
